# eicosanoid signaling pathway

Organism: Ictidomys tridecemlineatus
Source: Rat Genome Database Pathway Ontology annotations
Evidence codes: ISO sequence orthology

Eicosanoids, derived from omega-3 or omega-6 fatty acids, are represented by the leukotriene and prostanoid classes of which the latter is represented by several families. Some can act as endogenous ligands for members of the peroxisomal proliferator-activated nuclear receptors (PPARs). Once activated, PPARs heterodimerize with the retinoid X receptor (RXR) and modulate the expression of target genes.

Genes annotated directly: ISO from PID (56):
- Icam1 (intercellular adhesion molecule 1)
- Prkg1 (protein kinase cGMP-dependent 1)
- Syk (spleen associated tyrosine kinase)
- Hck (HCK proto-oncogene, Src family tyrosine kinase)
- Src (SRC proto-oncogene, non-receptor tyrosine kinase)
- Grk3 (G protein-coupled receptor kinase 3)
- Gna15 (G protein subunit alpha 15)
- LOC101971998 (guanine nucleotide-binding protein G(q) subunit alpha)
- Pik3cg (phosphatidylinositol-4,5-bisphosphate 3-kinase catalytic subunit gamma)
- LOC101971412 (guanine nucleotide-binding protein subunit alpha-14)
- Rac1 (Rac family small GTPase 1)
- Gnai2 (G protein subunit alpha i2)
- Grk2 (G protein-coupled receptor kinase 2)
- Prkca (protein kinase C alpha)
- Gnb1 (G protein subunit beta 1)
- Gnb5 (G protein subunit beta 5)
- Lck (LCK proto-oncogene, Src family tyrosine kinase)
- Vcam1 (vascular cell adhesion molecule 1)
- Arhgef1 (Rho guanine nucleotide exchange factor 1)
- Egf (epidermal growth factor)
- Gna11 (G protein subunit alpha 11)
- Plcb2 (phospholipase C beta 2)
- Dnm1 (dynamin 1)
- Gna13 (G protein subunit alpha 13)
- Blk (BLK proto-oncogene, Src family tyrosine kinase)
- Pik3r5 (phosphoinositide-3-kinase regulatory subunit 5)
- Fyn (FYN proto-oncogene, Src family tyrosine kinase)
- Fgr (FGR proto-oncogene, Src family tyrosine kinase)
- Rab11a (RAB11A, member RAS oncogene family)
- Gng2 (G protein subunit gamma 2)
- Pik3r6 (phosphoinositide-3-kinase regulatory subunit 6)
- Prkcq (protein kinase C theta)
- Lyn (LYN proto-oncogene, Src family tyrosine kinase)
- Nos3 (nitric oxide synthase 3)
- Egfr (epidermal growth factor receptor)
- Tbxa2r (thromboxane A2 receptor)
- Tgm2 (transglutaminase 2)
- Ptgir (prostaglandin I2 receptor)
- Mapk11 (mitogen-activated protein kinase 11)
- Prkce (protein kinase C epsilon)
- Arr3 (arrestin 3)
- Rock1 (Rho associated coiled-coil containing protein kinase 1)
- Ptgdr (prostaglandin D2 receptor)
- Sele (selectin E)
- Yes1 (YES proto-oncogene 1, Src family tyrosine kinase)
- Prkaca (protein kinase cAMP-activated catalytic subunit alpha)
- Prkcz (protein kinase C zeta)
- Prkcg (protein kinase C gamma)
- Arrb2 (arrestin beta 2)
- Akt1 (AKT serine/threonine kinase 1)
- Prkch (protein kinase C eta)
- Rhoa (ras homolog family member A)
- Nherf1 (NHERF family PDZ scaffold protein 1)
- Mapk14 (mitogen-activated protein kinase 14)
- Prkcd (protein kinase C delta)
- LOC101967153 (guanine nucleotide-binding protein subunit alpha-12)

Further genes annotated to more specific terms (6):
LOC101971027, Adcy2, Mylk, Prkacb, Myl3, Gng12

Identifier: PW:0000565
Parent terms: is a lipid hormone signaling pathway; is a lipid signaling pathway
Child terms with annotated genes: prostanoid signaling pathway (9)
